Molybdopterin biosynthesis in Halococcus hamelinensis 100A6

Class: Cofactor biosynthesis. Proteins placed by automatic annotation (unreviewed entries).

Member: GTP 3',8-cyclase (EC 4.1.99.22). Genes: moaA (C447_11810, M0LW16)
  GTP + AH2 + S-adenosyl-L-methionine = (8S)-3',8-cyclo-7,8-dihydroguanosine 5'-triphosphate + 5'-deoxyadenosine + L-methionine + A + H(+) [RHEA:49576]
Member: cyclic pyranopterin monophosphate synthase (EC 4.6.1.17). Genes: moaC (C447_06441, M0M4Q4)
  (8S)-3',8-cyclo-7,8-dihydroguanosine 5'-triphosphate = cyclic pyranopterin phosphate + diphosphate [RHEA:49580]
Other members. Genes: C447_14626 (M0LSW1), C447_14621 (M0LWP0)
